KBase model GCF_000017845.1: Nicotinate and nicotinamide metabolism
Organism: Crocosphaera subtropica ATCC 51142
12 reactions and 13 genes.
The model file names no subsystems; reactions are grouped by the subsystem or pathway that their identifiers have in BiGG, VMH, KEGG or MetaCyc, so a group may be only a fragment of its pathway.

1. Nicotinamide ribonucleotide phosphohydrolase, EC 3.1.3.5
   H2O + Nicotinamide ribonucleotide → Phosphate + N-Ribosylnicotinamide  (cytosol)
   Genes: CCE_RS21755
   KEGG R02323

2. Nicotinamide amidohydrolase, EC 3.5.1.19, 3.5.1.4
   H2O + Nicotinamide → NH3 + Niacin  (cytosol)
   Genes: CCE_RS04990
   KEGG R01268

3. Nicotinate D-ribonucleotide:diphosphate phosphoribosyltransferase, EC 2.4.2.11
   PPi + Nicotinate ribonucleotide ⇌ PRPP + Niacin  (cytosol)
   Genes: CCE_RS13050
   KEGG R01724

4. Nicotinate-nucleotide:pyrophosphate phosphoribosyltransferase (carboxylating), EC 2.4.2.19
   H+ + PRPP + Quinolinate → CO2 + PPi + Nicotinate ribonucleotide  (cytosol)
   Genes: CCE_RS12310
   KEGG R03348

5. Nicotinate D-ribonucleotide phosphohydrolase, EC 3.1.3.5
   H2O + Nicotinate ribonucleotide → Phosphate + Nicotinate D-ribonucleoside  (cytosol)
   Genes: CCE_RS21755
   KEGG R03346

6. ATP:nicotinamide-nucleotide adenylyltransferase, EC 2.7.7.1, 2.7.7.18
   ATP + Nicotinate ribonucleotide ⇌ PPi + Deamido-NAD  (cytosol)
   Genes: CCE_RS13045
   KEGG R03005

7. Deamido-NAD+:L-glutamine amido-ligase (AMP-forming), EC 6.3.5.1
   H2O + ATP + L-Glutamine + Deamido-NAD → NAD + PPi + AMP + L-Glutamate + 2 H+  (cytosol)
   Genes: CCE_RS13035
   KEGG R00257

8. deamido-NAD+:ammonia ligase (AMP-forming), EC 6.3.1.5, 6.3.5.1
   ATP + NH3 + Deamido-NAD → NAD + PPi + AMP + 2 H+  (cytosol)
   Genes: CCE_RS13035
   KEGG R00189

9. NADPH:NAD+ oxidoreductase (B-specific), EC 1.6.1.1, 1.6.1.2, 1.6.1.3
   NAD + NADPH ⇌ NADH + NADP  (cytosol)
   Genes: (CCE_RS04010 and CCE_RS04005) or CCE_RS04000
   KEGG R00112

10. ATP:NAD+ 2'-phosphotransferase, EC 2.7.1.23
   ATP + NAD ⇌ NADP + ADP + H+  (cytosol)
   Genes: CCE_RS19245 and CCE_RS03850
   KEGG R00104

11. L-aspartate:oxygen oxidoreductase, EC 1.4.3.16
   O2 + L-Aspartate → H2O2 + H+ + Iminoaspartate  (cytosol)
   Genes: CCE_RS13820
   KEGG R00481

12. glycerone phosphate:iminosuccinate alkyltransferase (cyclizing), EC 2.5.1.72
   Glycerone-phosphate + Iminoaspartate → 2 H2O + Phosphate + Quinolinate  (cytosol)
   Genes: CCE_RS17570
   KEGG R04292